Organism: Oryza sativa ssp. japonica
Source: MapMan bin assignment (PLAZA 5.0)

Genes assigned to this bin (1):
- LOC4332639 (probable NADH dehydrogenase [ubiquinone] 1 alpha subcomplex subunit 5, mitochondrial)

MapMan bin: Cellular respiration > oxidative phosphorylation > NADH dehydrogenase complex > non-core modules > alpha subcomplex > component NDUFA5
Identifier: 2.4.1.4.1.4
Parent bin: Cellular respiration > oxidative phosphorylation > NADH dehydrogenase complex > non-core modules > alpha subcomplex
